D-alanine biosynthesis in Flavobacterium columnare

Class: Amino-acid biosynthesis. Proteins placed by automatic annotation (unreviewed entries).

Sub-pathway: D-alanine from L-alanine
Step 1 of 1: alanine racemase (EC 5.1.1.1). Genes: EH230_03490 (A0A2N9PDD9)
  L-alanine = D-alanine [RHEA:20249]
